Organism: Kaustia mangrovi. Proteins placed by automatic annotation (unreviewed entries).

Sub-pathway: N(2)-acetyl-L-ornithine from L-glutamate
Step 1 of 4: amino-acid N-acetyltransferase (EC 2.3.1.1); glutamate N-acetyltransferase (EC 2.3.1.35). Genes: argJ (HW532_10375, A0A7S8C449)
  L-glutamate + acetyl-CoA = N-acetyl-L-glutamate + CoA + H(+) [RHEA:24292]
  N(2)-acetyl-L-ornithine + L-glutamate = N-acetyl-L-glutamate + L-ornithine [RHEA:15349]
Step 2 of 4: acetylglutamate kinase (EC 2.7.2.8). Genes: argB (HW532_14730, A0A7S8C5L3)
  N-acetyl-L-glutamate + ATP = N-acetyl-L-glutamyl 5-phosphate + ADP [RHEA:14629]
Step 3 of 4: N-acetyl-gamma-glutamyl-phosphate reductase (EC 1.2.1.38). Genes: argC (HW532_21175, A0A7S8HDT3)
  N-acetyl-L-glutamate 5-semialdehyde + phosphate + NADP(+) = N-acetyl-L-glutamyl 5-phosphate + NADPH + H(+) [RHEA:21588]
Step 4 of 4: acetylornithine transaminase (EC 2.6.1.11). Genes: argD (HW532_13255, A0A7S8HCS8)
  N(2)-acetyl-L-ornithine + 2-oxoglutarate = N-acetyl-L-glutamate 5-semialdehyde + L-glutamate [RHEA:18049]

Sub-pathway: carbamoyl phosphate from bicarbonate
Step 1 of 1: carbamoyl-phosphate synthase (glutamine-hydrolyzing) (EC 6.3.5.5). Genes: carA (HW532_00670, A0A7S8HAS3)
  hydrogencarbonate + L-glutamine + 2 ATP + H2O = carbamoyl phosphate + L-glutamate + 2 ADP + phosphate + 2 H(+) [RHEA:18633]
  L-glutamine + H2O = L-glutamate + NH4(+) [RHEA:15889]
Step 1 of 1: carbamoyl-phosphate synthase (glutamine-hydrolyzing) (EC 6.3.5.5); carbamoyl-phosphate synthase (ammonia) (EC 6.3.4.16). Genes: carB (HW532_06790, A0A7S8C321)
  hydrogencarbonate + L-glutamine + 2 ATP + H2O = carbamoyl phosphate + L-glutamate + 2 ADP + phosphate + 2 H(+) [RHEA:18633]
  hydrogencarbonate + NH4(+) + 2 ATP = carbamoyl phosphate + 2 ADP + phosphate + 2 H(+) [RHEA:18029]

Sub-pathway: L-arginine from L-ornithine and carbamoyl phosphate
Step 2 of 3: argininosuccinate synthase (EC 6.3.4.5). Genes: argG (HW532_05885, A0A7S8C2Q6)
  L-citrulline + L-aspartate + ATP = 2-(N(omega)-L-arginino)succinate + AMP + diphosphate + H(+) [RHEA:10932]
Step 3 of 3: argininosuccinate lyase (EC 4.3.2.1). Genes: argH (HW532_06140, A0A7S8HBB4), argH (HW532_15965, A0A7S8HCY2)
  2-(N(omega)-L-arginino)succinate = fumarate + L-arginine [RHEA:24020]

Pathway: L-arginine biosynthesis (amino-acid biosynthesis) in Kaustia mangrovi.
